Do000373.1 targets (part 2 of 2)
Dichanthelium oligosanthes, PlantRegMap

Method: promoter scan with the factor's binding motif, no further support

Genes with the motif in their promoter, continued:
Do015387.1, Do015389.1, Do015393.1, Do015394.1, Do015395.1, Do015408.1, Do015443.1, Do015457.1, Do015458.1, Do015461.1, Do015464.1, Do015483.1, Do015491.1, Do015497.1, Do015507.1, Do015510.1, Do015537.1, Do015543.1, Do015550.1, Do015553.1, Do015562.1, Do015563.1, Do015590.1, Do015592.1, Do015603.1,
Do015608.1, Do015617.1, Do015622.1, Do015623.1, Do015628.1, Do015638.1, Do015656.1, Do015660.1, Do015671.1, Do015674.1, Do015688.1, Do015693.1, Do015698.1, Do015699.1, Do015704.1, Do015723.1, Do015736.1, Do015746.1, Do015748.1, Do015751.1, Do015752.1, Do015757.1, Do015763.1, Do015768.1, Do015776.1,
Do015778.1, Do015783.1, Do015785.1, Do015786.1, Do015795.1, Do015803.1, Do015810.1, Do015815.1, Do015816.1, Do015819.1, Do015824.1, Do015834.1, Do015835.1, Do015836.1, Do015839.1, Do015840.1, Do015844.1, Do015853.1, Do015866.1, Do015868.1, Do015869.1, Do015871.1, Do015874.1, Do015875.1, Do015902.1,
Do015911.1, Do015915.1, Do015916.1, Do015943.1, Do015967.1, Do015968.1, Do015969.1, Do015970.1, Do015977.1, Do015987.1, Do015989.1, Do015996.1, Do016002.1, Do016011.1, Do016013.1, Do016015.1, Do016027.1, Do016028.1, Do016056.1, Do016060.1, Do016068.1, Do016070.1, Do016072.1, Do016084.1, Do016088.1,
Do016093.1, Do016099.1, Do016112.1, Do016115.1, Do016116.1, Do016124.1, Do016127.1, Do016137.1, Do016150.1, Do016156.1, Do016157.1, Do016175.1, Do016176.1, Do016180.1, Do016186.1, Do016187.1, Do016195.1, Do016202.1, Do016217.1, Do016218.1, Do016222.1, Do016225.1, Do016227.1, Do016231.1, Do016233.1,
Do016236.1, Do016242.1, Do016247.1, Do016250.1, Do016252.1, Do016255.1, Do016271.1, Do016277.1, Do016279.1, Do016288.1, Do016293.1, Do016294.1, Do016302.1, Do016316.1, Do016317.1, Do016318.1, Do016329.1, Do016336.1, Do016342.1, Do016346.1, Do016350.1, Do016353.1, Do016356.1, Do016369.1, Do016370.1,
Do016387.1, Do016411.1, Do016424.1, Do016431.1, Do016434.1, Do016441.1, Do016444.1, Do016446.1, Do016470.1, Do016477.1, Do016480.1, Do016481.1, Do016495.1, Do016496.1, Do016498.1, Do016508.1, Do016509.1, Do016526.1, Do016556.1, Do016558.1, Do016562.1, Do016584.1, Do016590.1, Do016593.1, Do016595.1,
Do016596.1, Do016597.1, Do016612.1, Do016632.1, Do016634.1, Do016644.1, Do016658.1, Do016679.1, Do016681.1, Do016683.1, Do016690.1, Do016699.1, Do016734.1, Do016739.1, Do016740.1, Do016750.1, Do016755.1, Do016784.1, Do016785.1, Do016786.1, Do016793.1, Do016798.1, Do016799.1, Do016812.1, Do016829.1,
Do016838.1, Do016858.1, Do016866.1, Do016871.1, Do016873.1, Do016876.1, Do016877.1, Do016883.1, Do016887.1, Do016895.1, Do016896.1, Do016899.1, Do016902.1, Do016909.1, Do016911.1, Do016927.1, Do016931.1, Do016934.1, Do016945.1, Do016946.1, Do016948.1, Do016955.1, Do016956.1, Do016971.1, Do016973.1,
Do016977.1, Do016986.1, Do016989.1, Do016997.1, Do017000.1, Do017003.1, Do017004.1, Do017006.1, Do017013.1, Do017019.1, Do017029.1, Do017030.1, Do017039.1, Do017049.1, Do017055.1, Do017060.1, Do017061.1, Do017075.1, Do017094.1, Do017096.1, Do017098.1, Do017099.1, Do017108.1, Do017113.1, Do017115.1,
Do017154.1, Do017155.1, Do017165.1, Do017178.1, Do017180.1, Do017206.1, Do017211.1, Do017214.1, Do017229.1, Do017233.1, Do017243.1, Do017252.1, Do017265.1, Do017274.1, Do017280.1, Do017290.1, Do017293.1, Do017298.1, Do017302.1, Do017305.1, Do017309.1, Do017315.1, Do017320.1, Do017322.1, Do017334.1,
Do017358.1, Do017359.1, Do017364.1, Do017377.1, Do017382.1, Do017392.1, Do017415.1, Do017424.1, Do017432.1, Do017459.1, Do017462.1, Do017468.1, Do017469.1, Do017474.1, Do017475.1, Do017477.1, Do017489.1, Do017493.1, Do017495.1, Do017506.1, Do017508.1, Do017514.1, Do017519.1, Do017528.1, Do017537.1,
Do017539.1, Do017541.1, Do017544.1, Do017547.1, Do017549.1, Do017551.1, Do017552.1, Do017557.1, Do017573.1, Do017574.1, Do017584.1, Do017585.1, Do017589.1, Do017593.1, Do017594.1, Do017596.1, Do017616.1, Do017620.1, Do017625.1, Do017642.1, Do017648.1, Do017650.1, Do017655.1, Do017656.1, Do017657.1,
Do017659.1, Do017672.1, Do017673.1, Do017676.1, Do017680.1, Do017681.1, Do017683.1, Do017687.1, Do017703.1, Do017720.1, Do017736.1, Do017769.1, Do017771.1, Do017783.1, Do017786.1, Do017789.1, Do017791.1, Do017796.1, Do017797.1, Do017801.1, Do017812.1, Do017819.1, Do017832.1, Do017838.1, Do017840.1,
Do017852.1, Do017853.1, Do017858.1, Do017860.1, Do017862.1, Do017864.1, Do017875.1, Do017891.1, Do017898.1, Do017899.1, Do017904.1, Do017910.1, Do017918.1, Do017925.1, Do017934.1, Do017944.1, Do017947.1, Do017949.1, Do017950.1, Do017952.1, Do017964.1, Do017970.1, Do017972.1, Do018012.1, Do018015.1,
Do018031.1, Do018032.1, Do018038.1, Do018040.1, Do018051.1, Do018052.1, Do018057.1, Do018064.1, Do018075.1, Do018076.1, Do018085.1, Do018091.1, Do018092.1, Do018097.1, Do018101.1, Do018104.1, Do018134.1, Do018143.1, Do018145.1, Do018153.1, Do018154.1, Do018163.1, Do018168.1, Do018172.1, Do018173.1,
Do018178.1, Do018180.1, Do018207.1, Do018214.1, Do018215.1, Do018217.1, Do018227.1, Do018234.1, Do018235.1, Do018239.1, Do018246.1, Do018247.1, Do018251.1, Do018254.1, Do018257.1, Do018258.1, Do018259.1, Do018260.1, Do018273.1, Do018284.1, Do018293.1, Do018304.1, Do018308.1, Do018315.1, Do018319.1,
Do018336.1, Do018363.1, Do018369.1, Do018370.1, Do018380.1, Do018406.1, Do018414.1, Do018421.1, Do018431.1, Do018433.1, Do018453.1, Do018462.1, Do018463.1, Do018469.1, Do018473.1, Do018474.1, Do018477.1, Do018481.1, Do018484.1, Do018490.1, Do018506.1, Do018508.1, Do018523.1, Do018525.1, Do018529.1,
Do018531.1, Do018532.1, Do018540.1, Do018545.1, Do018553.1, Do018561.1, Do018571.1, Do018589.1, Do018600.1, Do018603.1, Do018612.1, Do018614.1, Do018637.1, Do018639.1, Do018647.1, Do018649.1, Do018650.1, Do018658.1, Do018662.1, Do018675.1, Do018678.1, Do018680.1, Do018684.1, Do018688.1, Do018702.1,
Do018720.1, Do018724.1, Do018726.1, Do018727.1, Do018731.1, Do018735.1, Do018736.1, Do018737.1, Do018739.1, Do018755.1, Do018756.1, Do018761.1, Do018773.1, Do018796.1, Do018841.1, Do018858.1, Do018861.1, Do018864.1, Do018865.1, Do018875.1, Do018889.1, Do018897.1, Do018898.1, Do018903.1, Do018918.1,
Do018922.1, Do018924.1, Do018926.1, Do018927.1, Do018934.1, Do018940.1, Do018958.1, Do018962.1, Do018976.1, Do018987.1, Do018991.1, Do019002.1, Do019015.1, Do019017.1, Do019033.1, Do019034.1, Do019041.1, Do019044.1, Do019053.1, Do019069.1, Do019071.1, Do019072.1, Do019077.1, Do019081.1, Do019093.1,
Do019099.1, Do019114.1, Do019117.1, Do019133.1, Do019141.1, Do019143.1, Do019151.1, Do019159.1, Do019166.1, Do019173.1, Do019178.1, Do019189.1, Do019197.1, Do019202.1, Do019209.1, Do019224.1, Do019230.1, Do019248.1, Do019258.1, Do019260.1, Do019261.1, Do019267.1, Do019269.1, Do019272.1, Do019273.1,
Do019274.1, Do019279.1, Do019281.1, Do019288.1, Do019291.1, Do019301.1, Do019303.1, Do019311.1, Do019321.1, Do019324.1, Do019327.1, Do019337.1, Do019339.1, Do019341.1, Do019347.1, Do019359.1, Do019368.1, Do019372.1, Do019376.1, Do019384.1, Do019389.1, Do019394.1, Do019396.1, Do019404.1, Do019405.1,
Do019406.1, Do019412.1, Do019417.1, Do019418.1, Do019439.1, Do019452.1, Do019457.1, Do019468.1, Do019476.1, Do019483.1, Do019509.1, Do019514.1, Do019515.1, Do019518.1, Do019520.1, Do019523.1, Do019525.1, Do019532.1, Do019539.1, Do019541.1, Do019556.1, Do019560.1, Do019561.1, Do019582.1, Do019584.1,
Do019585.1, Do019588.1, Do019610.1, Do019613.1, Do019615.1, Do019617.1, Do019625.1, Do019640.1, Do019646.1, Do019648.1, Do019652.1, Do019662.1, Do019664.1, Do019680.1, Do019683.1, Do019700.1, Do019713.1, Do019717.1, Do019718.1, Do019727.1, Do019736.1, Do019740.1, Do019742.1, Do019744.1, Do019745.1,
Do019751.1, Do019754.1, Do019772.1, Do019774.1, Do019784.1, Do019802.1, Do019816.1, Do019828.1, Do019829.1, Do019857.1, Do019871.1, Do019874.1, Do019877.1, Do019888.1, Do019902.1, Do019908.1, Do019909.1, Do019914.1, Do019921.1, Do019951.1, Do019952.1, Do019964.1, Do019965.1, Do019986.1, Do019989.1,
Do019992.1, Do020007.1, Do020008.1, Do020014.1, Do020015.1, Do020016.1, Do020019.1, Do020025.1, Do020030.1, Do020033.1, Do020055.1, Do020062.1, Do020073.1, Do020078.1, Do020082.1, Do020084.1, Do020088.1, Do020098.1, Do020114.1, Do020121.1, Do020140.1, Do020142.1, Do020153.1, Do020160.1, Do020163.1,
Do020173.1, Do020179.1, Do020181.1, Do020190.1, Do020207.1, Do020210.1, Do020211.1, Do020212.1, Do020214.1, Do020216.1, Do020220.1, Do020222.1, Do020224.1, Do020229.1, Do020231.1, Do020254.1, Do020258.1, Do020264.1, Do020265.1, Do020275.1, Do020295.1, Do020301.1, Do020304.1, Do020306.1, Do020309.1,
Do020317.1, Do020319.1, Do020344.1, Do020348.1, Do020350.1, Do020353.1, Do020356.1, Do020359.1, Do020370.1, Do020374.1, Do020376.1, Do020377.1, Do020381.1, Do020388.1, Do020391.1, Do020394.1, Do020409.1, Do020411.1, Do020414.1, Do020417.1, Do020427.1, Do020433.1, Do020439.1, Do020446.1, Do020462.1,
Do020473.1, Do020476.1, Do020491.1, Do020506.1, Do020514.1, Do020519.1, Do020524.1, Do020525.1, Do020531.1, Do020534.1, Do020543.1, Do020546.1, Do020566.1, Do020567.1, Do020570.1, Do020581.1, Do020584.1, Do020586.1, Do020587.1, Do020600.1, Do020610.1, Do020615.1, Do020619.1, Do020622.1, Do020639.1,
Do020651.1, Do020652.1, Do020671.1, Do020676.1, Do020687.1, Do020688.1, Do020690.1, Do020698.1, Do020717.1, Do020719.1, Do020727.1, Do020732.1, Do020751.1, Do020752.1, Do020764.1, Do020775.1, Do020786.1, Do020803.1, Do020817.1, Do020819.1, Do020827.1, Do020832.1, Do020839.1, Do020841.1, Do020846.1,
Do020855.1, Do020864.1, Do020890.1, Do020893.1, Do020914.1, Do020921.1, Do020932.1, Do020937.1, Do020938.1, Do020939.1, Do020947.1, Do020952.1, Do020958.1, Do020964.1, Do020968.1, Do020979.1, Do020984.1, Do020995.1, Do021004.1, Do021014.1, Do021016.1, Do021020.1, Do021024.1, Do021030.1, Do021031.1,
Do021052.1, Do021054.1, Do021066.1, Do021081.1, Do021087.1, Do021090.1, Do021093.1, Do021116.1, Do021120.1, Do021126.1, Do021140.1, Do021141.1, Do021144.1, Do021145.1, Do021164.1, Do021179.1, Do021182.1, Do021199.1, Do021202.1, Do021208.1, Do021209.1, Do021212.1, Do021222.1, Do021224.1, Do021234.1,
Do021258.1, Do021268.1, Do021271.1, Do021272.1, Do021278.1, Do021280.1, Do021287.1, Do021289.1, Do021298.1, Do021302.1, Do021308.1, Do021324.1, Do021328.1, Do021334.1, Do021340.1, Do021347.1, Do021357.1, Do021361.1, Do021362.1, Do021385.1, Do021388.1, Do021391.1, Do021402.1, Do021405.1, Do021408.1,
Do021409.1, Do021420.1, Do021426.1, Do021427.1, Do021429.1, Do021435.1, Do021438.1, Do021442.1, Do021455.1, Do021458.1, Do021492.1, Do021493.1, Do021496.1, Do021499.1, Do021504.1, Do021506.1, Do021509.1, Do021511.1, Do021516.1, Do021517.1, Do021542.1, Do021550.1, Do021551.1, Do021553.1, Do021555.1,
Do021577.1, Do021579.1, Do021586.1, Do021587.1, Do021589.1, Do021591.1, Do021600.1, Do021607.1, Do021613.1, Do021626.1, Do021630.1, Do021646.1, Do021652.1, Do021653.1, Do021658.1, Do021672.1, Do021675.1, Do021679.1, Do021700.1, Do021707.1, Do021708.1, Do021718.1, Do021723.1, Do021728.1, Do021735.1,
Do021746.1, Do021751.1, Do021756.1, Do021777.1, Do021783.1, Do021801.1, Do021811.1, Do021814.1, Do021817.1, Do021829.1, Do021864.1, Do021865.1, Do021879.1, Do021894.1, Do021895.1, Do021898.1, Do021919.1, Do021920.1, Do021949.1, Do021953.1, Do021956.1, Do021959.1, Do021961.1, Do021964.1, Do021966.1,
Do021971.1, Do021972.1, Do021977.1, Do021979.1, Do021981.1, Do021982.1, Do021986.1, Do021989.1, Do021998.1, Do022000.1, Do022001.1, Do022006.1, Do022008.1, Do022013.1, Do022014.1, Do022018.1, Do022051.1, Do022054.1, Do022058.1, Do022073.1, Do022082.1, Do022086.1, Do022087.1, Do022095.1, Do022097.1,
Do022099.1, Do022101.1, Do022103.1, Do022104.1, Do022118.1, Do022125.1, Do022134.1, Do022137.1, Do022140.1, Do022145.1, Do022160.1, Do022174.1, Do022189.1, Do022190.1, Do022197.1, Do022210.1, Do022211.1, Do022226.1, Do022253.1, Do022263.1, Do022269.1, Do022277.1, Do022280.1, Do022282.1, Do022298.1,
Do022304.1, Do022307.1, Do022321.1, Do022322.1, Do022325.1, Do022327.1, Do022329.1, Do022337.1, Do022358.1, Do022363.1, Do022392.1, Do022411.1, Do022412.1, Do022414.1, Do022416.1, Do022421.1, Do022429.1, Do022442.1, Do022444.1, Do022454.1, Do022456.1, Do022458.1, Do022460.1, Do022468.1, Do022486.1,
Do022487.1, Do022495.1, Do022498.1, Do022501.1, Do022502.1, Do022507.1, Do022511.1, Do022542.1, Do022562.1, Do022582.1, Do022585.1, Do022590.1, Do022595.1, Do022597.1, Do022601.1, Do022604.1, Do022627.1, Do022635.1, Do022638.1, Do022639.1, Do022643.1, Do022646.1, Do022653.1, Do022658.1, Do022659.1,
Do022661.1, Do022667.1, Do022670.1, Do022677.1, Do022688.1, Do022692.1, Do022721.1, Do022722.1, Do022723.1, Do022725.1, Do022726.1, Do022729.1, Do022731.1, Do022732.1, Do022739.1, Do022747.1, Do022755.1, Do022761.1, Do022762.1, Do022764.1, Do022766.1, Do022767.1, Do022771.1, Do022776.1, Do022781.1,
Do022784.1, Do022787.1, Do022798.1, Do022811.1, Do022817.1, Do022820.1, Do022830.1, Do022841.1, Do022843.1, Do022858.1, Do022863.1, Do022875.1, Do022876.1, Do022892.1, Do022895.1, Do022903.1, Do022914.1, Do022918.1, Do022921.1, Do022922.1, Do022941.1, Do022957.1, Do022958.1, Do022963.1, Do022965.1,
Do022968.1, Do022971.1, Do022972.1, Do022983.1, Do022985.1, Do022987.1, Do023003.1, Do023006.1, Do023012.1, Do023022.1, Do023030.1, Do023034.1, Do023039.1, Do023041.1, Do023059.1, Do023062.1, Do023068.1, Do023069.1, Do023087.1, Do023097.1, Do023099.1, Do023109.1, Do023113.1, Do023118.1, Do023119.1,
Do023126.1, Do023128.1, Do023134.1, Do023151.1, Do023155.1, Do023157.1, Do023165.1, Do023168.1, Do023176.1, Do023177.1, Do023184.1, Do023196.1, Do023202.1, Do023208.1, Do023209.1, Do023220.1, Do023231.1, Do023232.1, Do023250.1, Do023257.1, Do023265.1, Do023268.1, Do023272.1, Do023282.1, Do023295.1,
Do023303.1, Do023311.1, Do023314.1, Do023319.1, Do023327.1, Do023336.1, Do023342.1, Do023345.1, Do023357.1, Do023360.1, Do023362.1, Do023368.1, Do023399.1, Do023425.1, Do023435.1, Do023437.1, Do023444.1, Do023449.1, Do023459.1, Do023464.1, Do023469.1, Do023477.1, Do023479.1, Do023484.1, Do023490.1,
Do023500.1, Do023503.1, Do023504.1, Do023508.1, Do023511.1, Do023533.1, Do023551.1, Do023554.1, Do023559.1, Do023561.1, Do023563.1, Do023568.1, Do023579.1, Do023584.1, Do023605.1, Do023609.1, Do023615.1, Do023621.1, Do023633.1, Do023634.1, Do023658.1, Do023661.1, Do023671.1, Do023677.1, Do023680.1,
Do023695.1, Do023702.1, Do023708.1, Do023715.1, Do023717.1, Do023727.1, Do023731.1, Do023739.1, Do023748.1, Do023749.1, Do023752.1, Do023756.1, Do023759.1, Do023762.1, Do023765.1, Do023770.1, Do023772.1, Do023792.1, Do023793.1, Do023800.1, Do023802.1, Do023803.1, Do023815.1, Do023824.1, Do023829.1,
Do023838.1, Do023850.1, Do023853.1, Do023861.1, Do023901.1, Do023904.1, Do023907.1, Do023916.1, Do023917.1, Do023920.1, Do023926.1, Do023932.1, Do023940.1, Do023949.1, Do023959.1, Do023968.1, Do023969.1, Do023975.1, Do023984.1, Do024035.1, Do024041.1, Do024073.1, Do024074.1, Do024086.1, Do024093.1,
Do024096.1, Do024108.1, Do024109.1, Do024121.1, Do024134.1, Do024166.1, Do024167.1, Do024182.1, Do024186.1, Do024191.1, Do024196.1, Do024201.1, Do024203.1, Do024210.1, Do024227.1, Do024233.1, Do024241.1, Do024243.1, Do024258.1, Do024281.1, Do024308.1, Do024313.1, Do024324.1, Do024328.1, Do024335.1,
Do024337.1, Do024342.1, Do024344.1, Do024348.1, Do024352.1, Do024353.1, Do024358.1, Do024366.1, Do024386.1, Do024390.1, Do024391.1, Do024405.1, Do024406.1, Do024408.1, Do024409.1, Do024416.1, Do024419.1, Do024432.1, Do024433.1, Do024434.1, Do024440.1, Do024444.1, Do024445.1, Do024460.1, Do024469.1,
Do024479.1, Do024503.1, Do024507.1, Do024515.1, Do024529.1, Do024530.1, Do024548.1, Do024550.1, Do024558.1, Do024568.1, Do024571.1, Do024582.1, Do024585.1, Do024605.1, Do024613.1, Do024614.1, Do024621.1, Do024627.1, Do024664.1, Do024672.1, Do024688.1, Do024690.1, Do024695.1, Do024713.1, Do024716.1,
Do024717.1, Do024729.1, Do024748.1, Do024750.1, Do024768.1, Do024776.1, Do024779.1, Do024780.1, Do024790.1, Do024791.1, Do024794.1, Do024810.1, Do024815.1, Do024821.1, Do024823.1, Do024830.1, Do024832.1, Do024834.1, Do024838.1, Do024851.1, Do024854.1, Do024858.1, Do024885.1, Do024901.1, Do024909.1,
Do024918.1, Do024923.1, Do024928.1, Do024935.1, Do024946.1, Do024947.1, Do024949.1, Do024952.1, Do024959.1, Do024960.1, Do024968.1, Do024975.1, Do024981.1, Do024983.1, Do024991.1, Do025006.1, Do025012.1, Do025023.1, Do025029.1, Do025031.1, Do025036.1, Do025038.1, Do025039.1, Do025043.1, Do025060.1,
Do025064.1, Do025072.1, Do025078.1, Do025086.1, Do025091.1, Do025107.1, Do025116.1, Do025130.1, Do025141.1, Do025142.1, Do025143.1, Do025147.1, Do025153.1, Do025155.1, Do025174.1, Do025186.1, Do025200.1, Do025222.1, Do025237.1, Do025240.1, Do025243.1, Do025251.1, Do025270.1, Do025274.1, Do025277.1,
Do025282.1, Do025290.1, Do025299.1, Do025300.1, Do025303.1, Do025313.1, Do025325.1, Do025328.1, Do025330.1, Do025331.1, Do025336.1, Do025340.1, Do025342.1, Do025349.1, Do025365.1, Do025371.1, Do025378.1, Do025387.1, Do025395.1, Do025406.1, Do025413.1, Do025420.1, Do025426.1, Do025432.1, Do025440.1,
Do025444.1, Do025447.1, Do025467.1, Do025471.1, Do025475.1, Do025488.1, Do025490.1, Do025506.1, Do025511.1, Do025524.1, Do025528.1, Do025531.1, Do025533.1, Do025538.1, Do025545.1, Do025546.1, Do025554.1, Do025562.1, Do025579.1, Do025580.1, Do025581.1, Do025585.1, Do025587.1, Do025598.1, Do025605.1,
Do025608.1, Do025610.1, Do025615.1, Do025622.1, Do025627.1, Do025630.1, Do025633.1, Do025646.1, Do025655.1, Do025664.1, Do025682.1, Do025686.1, Do025687.1, Do025700.1, Do025704.1, Do025711.1, Do025716.1, Do025738.1, Do025748.1, Do025751.1, Do025763.1, Do025768.1, Do025774.1, Do025779.1, Do025782.1,
Do025788.1, Do025790.1, Do025791.1, Do025822.1, Do025828.1, Do025835.1, Do025837.1, Do025869.1, Do025870.1, Do025907.1, Do025915.1, Do025945.1, Do025946.1, Do025958.1, Do025980.1, Do025986.1, Do025988.1, Do025994.1, Do026001.1, Do026004.1, Do026006.1, Do026008.1, Do026016.1, Do026029.1, Do026034.1,
Do026035.1, Do026040.1, Do026050.1, Do026069.1, Do026097.1, Do026123.1, Do026127.1, Do026129.1, Do026135.1, Do026141.1, Do026182.1, Do026185.1, Do026193.1, Do026206.1, Do026207.1, Do026210.1, Do026220.1, Do026235.1, Do026239.1, Do026243.1, Do026250.1, Do026252.1, Do026258.1, Do026259.1, Do026264.1,
Do026268.1, Do026284.1, Do026288.1, Do026295.1, Do026306.1, Do026314.1, Do026321.1, Do026329.1, Do026336.1, Do026420.1, Do026422.1, Do026433.1, Do026436.1, Do026443.1, Do026446.1, Do026447.1, Do026462.1, Do026463.1, Do026493.1, Do026504.1, Do026506.1, Do026509.1, Do026512.1, Do026514.1, Do026529.1,
Do026541.1, Do026556.1, Do026559.1, Do026563.1, Do026567.1, Do026570.1, Do026571.1, Do026580.1, Do026594.1, Do026595.1, Do026598.1, Do026601.1, Do026606.1, Do026610.1, Do026657.1, Do026660.1, Do026673.1, Do026687.1, Do026693.1, Do026694.1, Do026706.1, Do026711.1, Do026712.1, Do026716.1, Do026734.1,
Do026740.1, Do026741.1, Do026742.1, Do026746.1, Do026752.1, Do026768.1, Do026770.1, Do026782.1, Do026785.1, Do026796.1, Do026823.1, Do026836.1, Do026841.1, Do026859.1, Do026863.1, Do026866.1, Do026874.1, Do026875.1, Do026879.1, Do026882.1, Do026883.1, Do026884.1, Do026892.1, Do026893.1, Do026899.1,
Do026912.1, Do026913.1, Do026939.1, Do026941.1, Do026948.1, Do026960.1, Do026963.1, Do026979.1, Do026980.1, Do026984.1, Do026989.1, Do026995.1, Do027013.1, Do027057.1, Do027058.1, Do027070.1, Do027071.1, Do027089.1, Do027090.1, Do027091.1, Do027092.1, Do027111.1, Do027115.1, Do027123.1, Do027124.1,
Do027125.1, Do027126.1, Do027135.1, Do027142.1, Do027157.1, Do027160.1, Do027163.1, Do027172.1, Do027178.1, Do027196.1, Do027200.1, Do027213.1, Do027221.1, Do027229.1, Do027242.1, Do027257.1, Do027260.1, Do027286.1, Do027293.1, Do027315.1, Do027325.1, Do027336.1, Do027364.1, Do027373.1, Do027378.1,
Do027387.1, Do027397.1, Do027402.1, Do027410.1, Do027422.1, Do027431.1, Do027438.1, Do027445.1, Do027447.1, Do027449.1, Do027462.1, Do027467.1, Do027485.1, Do027497.1, Do027498.1, Do027499.1, Do027508.1, Do027517.1, Do027520.1, Do027523.1, Do027533.1, Do027536.1, Do027548.1, Do027571.1, Do027578.1,
Do027579.1, Do027580.1, Do027591.1, Do027599.1, Do027613.1, Do027618.1, Do027622.1, Do027636.1, Do027658.1, Do027663.1, Do027684.1, Do027688.1, Do027692.1, Do027719.1, Do027726.1, Do027731.1, Do027732.1, Do027742.1, Do027748.1, Do027754.1, Do027755.1, Do027768.1, Do027791.1, Do027792.1, Do027795.1,
Do027801.1, Do027802.1, Do027814.1, Do027843.1, Do027850.1, Do027854.1, Do027865.1, Do027880.1, Do027884.1, Do027886.1, Do027892.1, Do027894.1, Do027895.1, Do027896.1, Do027898.1, Do027911.1, Do027913.1, Do027918.1, Do027920.1, Do027931.1, Do027933.1, Do027936.1, Do027938.1, Do027945.1, Do027954.1,
Do027968.1, Do027979.1, Do028002.1, Do028003.1, Do028004.1, Do028016.1, Do028036.1, Do028064.1, Do028097.1, Do028111.1, Do028118.1, Do028121.1, Do028123.1, Do028124.1, Do028125.1, Do028141.1, Do028143.1, Do028152.1, Do028158.1, Do028170.1, Do028175.1, Do028176.1, Do028179.1, Do028182.1, Do028231.1,
Do028238.1, Do028242.1, Do028256.1, Do028264.1, Do028267.1, Do028277.1, Do028281.1, Do028291.1, Do028293.1, Do028297.1, Do028299.1, Do028305.1, Do028315.1, Do028364.1, Do028365.1, Do028366.1, Do028374.1, Do028379.1, Do028381.1, Do028393.1, Do028407.1, Do028452.1, Do028454.1, Do028455.1, Do028456.1,
Do028462.1, Do028463.1, Do028488.1, Do028519.1, Do028525.1, Do028531.1, Do028543.1, Do028546.1, Do028554.1, Do028577.1, Do028580.1, Do028586.1, Do028603.1, Do028607.1, Do028609.1, Do028610.1, Do028613.1, Do028619.1, Do028621.1, Do028626.1, Do028629.1, Do028630.1, Do028640.1, Do028645.1, Do028656.1,
Do028660.1, Do028676.1, Do028686.1, Do028696.1, Do028700.1, Do028704.1, Do028706.1, Do028712.1, Do028718.1, Do028721.1, Do028727.1, Do028730.1, Do028735.1, Do028739.1, Do028750.1, Do028760.1, Do028769.1, Do028782.1, Do028783.1, Do028800.1, Do028809.1, Do028824.1, Do028825.1, Do028827.1, Do028829.1,
Do028832.1, Do028840.1, Do028842.1, Do028864.1, Do028870.1, Do028875.1, Do028885.1, Do028887.1, Do028897.1, Do028903.1, Do028909.1, Do028911.1, Do028915.1, Do028922.1, Do028926.1, Do028942.1, Do028946.1, Do028950.1, Do028951.1, Do028956.1, Do028958.1, Do028966.1, Do028969.1, Do028983.1, Do028984.1,
Do028991.1, Do029003.1, Do029011.1, Do029012.1, Do029017.1, Do029026.1, Do029035.1, Do029043.1, Do029045.1, Do029050.1, Do029052.1, Do029057.1, Do029063.1, Do029088.1, Do029107.1, Do029112.1, Do029120.1, Do029123.1, Do029125.1, Do029138.1, Do029143.1, Do029152.1, Do029154.1, Do029166.1, Do029179.1,
Do029189.1, Do029195.1, Do029200.1, Do029205.1, Do029243.1, Do029245.1, Do029248.1, Do029259.1, Do029268.1, Do029269.1, Do029272.1, Do029274.1, Do029277.1, Do029280.1, Do029282.1, Do029291.1, Do029301.1, Do029338.1, Do029351.1, Do029359.1, Do029363.1, Do029364.1, Do029369.1, Do029375.1, Do029376.1,
Do029378.1, Do029385.1, Do029386.1, Do029403.1, Do029406.1, Do029409.1, Do029418.1, Do029422.1, Do029435.1, Do029437.1, Do029439.1, Do029449.1, Do029468.1, Do029476.1, Do029479.1, Do029481.1, Do029483.1, Do029485.1, Do029486.1, Do029498.1, Do029527.1, Do029545.1, Do029561.1, Do029574.1, Do029575.1,
Do029577.1, Do029578.1, Do029597.1, Do029602.1, Do029625.1, Do029628.1, Do029633.1, Do029646.1, Do029649.1, Do029657.1, Do029664.1, Do029677.1, Do029679.1, Do029681.1, Do029682.1, Do029694.1, Do029707.1, Do029728.1, Do029731.1, Do029739.1, Do029742.1, Do029760.1, Do029778.1, Do029789.1, Do029803.1,
Do029838.1, Do029852.1, Do029855.1, Do029865.1, Do029866.1, Do029883.1, Do029893.1, Do029894.1, Do029899.1, Do029923.1, Do029931.1, Do029933.1, Do029946.1, Do029950.1, Do029970.1, Do029974.1, Do029976.1, Do029982.1, Do029988.1, Do029993.1, Do030009.1, Do030030.1, Do030033.1, Do030050.1, Do030057.1,
Do030059.1, Do030062.1, Do030086.1, Do030096.1, Do030097.1, Do030098.1, Do030114.1, Do030116.1, Do030124.1, Do030125.1, Do030128.1
